Furfural degradation in Geobacillus kaustophilus (strain HTA426)
Subsystem of Path2Models BMID000000140432, a genome-scale metabolic model of Geobacillus kaustophilus (strain HTA426). It holds 4 reactions and 6 genes.
The model assigns no subsystems; reactions are grouped by the KEGG pathway of their KEGG reaction, so a group may be only a fragment of its pathway. Arrows are two-way because the pipeline did not curate directions.

reaction | equation | compartment | EC | gene rule | PMID
2-Furoate:CoA ligase (AMP-forming) | diphosphate(3-) + AMP + 2-furoyl-CoA(4-) <-> CoA + ATP + 2-furoate | intracellular | 6.2.1.31 | GKP17 | -
2,5-Furandicarboxylate <=> 2-Furoate + CO2 | kegg_C20450 <-> 2-furoate + CO(2) | intracellular | - | GKP28 | -
2-Furoyl-CoA:(acceptor) 5-oxidoreductase (hydroxylating) | H2O + 2-furoyl-CoA(4-) + an oxidized electron acceptor <-> H(+) + AH2 + 5-hydroxy-2-furoyl-CoA(5-) | intracellular | 1.3.99.8 | GKP18 or GKP19 or GKP21 | -
2-Oxoglutaryl-CoA + H2O <=> 2-Oxoglutarate + CoA | kegg_C20447 + H2O <-> 2-oxoglutarate + CoA | intracellular | - | GKP16 | -

Genes: GKP17, GKP18, GKP19, GKP21, GKP16, GKP28